Organism: Brassica oleracea
Source: MapMan bin assignment (PLAZA 5.0)

Genes assigned to this bin (3):
- BolC6t37812H
- BolC4t22138H
- BolC8t51101H

MapMan bin: Coenzyme metabolism > tetrahydrofolate metabolism > tetrahydrofolate (THF) interconversions > 5,10-methylene-THF reductase
Identifier: 7.5.7.4
Parent bin: Coenzyme metabolism > tetrahydrofolate metabolism > tetrahydrofolate (THF) interconversions
